Organism: Arabidopsis thaliana
Source: MapMan bin assignment (PLAZA 5.0)

Genes assigned to this bin (1):
- atpF (ATP synthase CF0 B subunit)

MapMan bin: Photosynthesis > photophosphorylation > ATP synthase complex > membrane CF0 subcomplex > subunit b
Identifier: 1.1.9.1.2
Parent bin: Photosynthesis > photophosphorylation > ATP synthase complex > membrane CF0 subcomplex
